Organism: Arabidopsis thaliana
Source: MapMan bin assignment (MapMan store resource 532)

Genes assigned to this bin (1):
- GATB (GLU-ADT subunit B)

MapMan bin: Protein biosynthesis > aminoacyl-tRNA synthetase activities > glutamyl-tRNA-dependent amidotransferase complex > component GatB
Identifier: 17.2.8.2
Parent bin: Protein biosynthesis > aminoacyl-tRNA synthetase activities > glutamyl-tRNA-dependent amidotransferase complex
